Fatty acid biosynthesis - Leishmania enriettii
KEGG pathway lenr00061
Organism: Leishmania enriettii (Eukaryotes > Protists > Euglenozoa > Kinetoplasts)
The steps and any description are KEGG's general ones. This genome's genes are matched to them by orthology.
Class: Metabolism > Lipid metabolism

## Reactions
- Acetyl-[acyl-carrier protein] + Malonyl-[acyl-carrier protein] => Acetoacetyl-[acp]. Acetyl-[acyl-carrier protein] + Malonyl-[acyl-carrier protein] <=> Acetoacetyl-[acp] + CO2 + Acyl-carrier protein (R04355, EC 2.3.1.179). Catalysed by 3-oxoacyl-[acyl-carrier-protein] synthase II: CUR178_02048 (94169321).
- Acetoacetyl-[acp] <=> (3R)-3-Hydroxybutanoyl-[acyl-carrier protein]. (3R)-3-Hydroxybutanoyl-[acyl-carrier protein] + NADP+ <=> Acetoacetyl-[acp] + NADPH + H+ (R04533, EC 1.1.1.100). Catalysed by 3-oxoacyl-[acyl-carrier protein] reductase: CUR178_03729 (94170968).
- But-2-enoyl-[acyl-carrier protein] <=> Butyryl-[acp]. Butyryl-[acp] + NAD+ <=> But-2-enoyl-[acyl-carrier protein] + NADH + H+ (R04429, EC 1.3.1.9). Catalysed by enoyl-[acyl-carrier protein] reductase II: CUR178_06289 (94173469).
- Butyryl-[acp] + Malonyl-[acyl-carrier protein] => 3-Oxohexanoyl-[acp]. Butyryl-[acp] + Malonyl-[acyl-carrier protein] <=> 3-Oxohexanoyl-[acp] + CO2 + Acyl-carrier protein (R04952, EC 2.3.1.179). Catalysed by 3-oxoacyl-[acyl-carrier-protein] synthase II: CUR178_02048.
- 3-Oxohexanoyl-[acp] <=> (3R)-3-Hydroxyhexanoyl-[acyl-carrier protein]. (3R)-3-Hydroxyhexanoyl-[acyl-carrier protein] + NADP+ <=> 3-Oxohexanoyl-[acp] + NADPH + H+ (R04953, EC 1.1.1.100). Catalysed by 3-oxoacyl-[acyl-carrier protein] reductase: CUR178_03729.
- trans-Hex-2-enoyl-[acp] <=> Hexanoyl-[acp]. Hexanoyl-[acp] + NAD+ <=> trans-Hex-2-enoyl-[acp] + NADH + H+ (R04955, EC 1.3.1.9). Catalysed by enoyl-[acyl-carrier protein] reductase II: CUR178_06289.
- Hexanoyl-[acp] + Malonyl-[acyl-carrier protein] => 3-Oxooctanoyl-[acp]. Hexanoyl-[acp] + Malonyl-[acyl-carrier protein] <=> 3-Oxooctanoyl-[acp] + CO2 + Acyl-carrier protein (R04957, EC 2.3.1.179). Catalysed by 3-oxoacyl-[acyl-carrier-protein] synthase II: CUR178_02048.
- 3-Oxooctanoyl-[acp] <=> (3R)-3-Hydroxyoctanoyl-[acyl-carrier protein]. (3R)-3-Hydroxyoctanoyl-[acyl-carrier protein] + NADP+ <=> 3-Oxooctanoyl-[acp] + NADPH + H+ (R04536, EC 1.1.1.100). Catalysed by 3-oxoacyl-[acyl-carrier protein] reductase: CUR178_03729.
- trans-Oct-2-enoyl-[acp] <=> Octanoyl-[acp]. Octanoyl-[acp] + NAD+ <=> trans-Oct-2-enoyl-[acp] + NADH + H+ (R04958, EC 1.3.1.9). Catalysed by enoyl-[acyl-carrier protein] reductase II: CUR178_06289.
- Octanoyl-[acp] + Malonyl-[acyl-carrier protein] => 3-Oxodecanoyl-[acp]. Octanoyl-[acp] + Malonyl-[acyl-carrier protein] <=> 3-Oxodecanoyl-[acp] + CO2 + Acyl-carrier protein (R04960, EC 2.3.1.179). Catalysed by 3-oxoacyl-[acyl-carrier-protein] synthase II: CUR178_02048.
- 3-Oxodecanoyl-[acp] <=> (3R)-3-Hydroxydecanoyl-[acyl-carrier protein]. (3R)-3-Hydroxydecanoyl-[acyl-carrier protein] + NADP+ <=> 3-Oxodecanoyl-[acp] + NADPH (R04534, EC 1.1.1.100). Catalysed by 3-oxoacyl-[acyl-carrier protein] reductase: CUR178_03729.
- trans-Dec-2-enoyl-[acp] <=> Decanoyl-[acp]. Decanoyl-[acp] + NAD+ <=> trans-Dec-2-enoyl-[acp] + NADH + H+ (R04961, EC 1.3.1.9). Catalysed by enoyl-[acyl-carrier protein] reductase II: CUR178_06289.
- Decanoyl-[acp] + Malonyl-[acyl-carrier protein] => 3-Oxododecanoyl-[acp]. Decanoyl-[acp] + Malonyl-[acyl-carrier protein] <=> 3-Oxododecanoyl-[acp] + CO2 + Acyl-carrier protein (R04963, EC 2.3.1.179). Catalysed by 3-oxoacyl-[acyl-carrier-protein] synthase II: CUR178_02048.
- 3-Oxododecanoyl-[acp] <=> (3R)-3-Hydroxydodecanoyl-[acyl-carrier protein]. (3R)-3-Hydroxydodecanoyl-[acyl-carrier protein] + NADP+ <=> 3-Oxododecanoyl-[acp] + NADPH + H+ (R04964, EC 1.1.1.100). Catalysed by 3-oxoacyl-[acyl-carrier protein] reductase: CUR178_03729.
- trans-Dodec-2-enoyl-[acp] <=> Dodecanoyl-[acyl-carrier protein]. Dodecanoyl-[acyl-carrier protein] + NAD+ <=> trans-Dodec-2-enoyl-[acp] + NADH + H+ (R04724, EC 1.3.1.9). Catalysed by enoyl-[acyl-carrier protein] reductase II: CUR178_06289.
- Dodecanoyl-[acyl-carrier protein] + Malonyl-[acyl-carrier protein] => 3-Oxotetradecanoyl-[acp]. Dodecanoyl-[acyl-carrier protein] + Malonyl-[acyl-carrier protein] <=> 3-Oxotetradecanoyl-[acp] + CO2 + Acyl-carrier protein (R04726, EC 2.3.1.179). Catalysed by 3-oxoacyl-[acyl-carrier-protein] synthase II: CUR178_02048.
- 3-Oxotetradecanoyl-[acp] <=> (3R)-3-Hydroxytetradecanoyl-[acyl-carrier protein]. (3R)-3-Hydroxytetradecanoyl-[acyl-carrier protein] + NADP+ <=> 3-Oxotetradecanoyl-[acp] + NADPH + H+ (R04566, EC 1.1.1.100). Catalysed by 3-oxoacyl-[acyl-carrier protein] reductase: CUR178_03729.
- trans-Tetradec-2-enoyl-[acp] <=> Tetradecanoyl-[acp]. Tetradecanoyl-[acp] + NAD+ <=> trans-Tetradec-2-enoyl-[acp] + NADH + H+ (R04966, EC 1.3.1.9). Catalysed by enoyl-[acyl-carrier protein] reductase II: CUR178_06289.
- Tetradecanoyl-[acp] + Malonyl-[acyl-carrier protein] => 3-Oxohexadecanoyl-[acp]. Tetradecanoyl-[acp] + Malonyl-[acyl-carrier protein] <=> 3-Oxohexadecanoyl-[acp] + CO2 + Acyl-carrier protein (R04968, EC 2.3.1.179). Catalysed by 3-oxoacyl-[acyl-carrier-protein] synthase II: CUR178_02048.
- 3-Oxohexadecanoyl-[acp] <=> (3R)-3-Hydroxypalmitoyl-[acyl-carrier protein]. (3R)-3-Hydroxypalmitoyl-[acyl-carrier protein] + NADP+ <=> 3-Oxohexadecanoyl-[acp] + NADPH + H+ (R04543, EC 1.1.1.100). Catalysed by 3-oxoacyl-[acyl-carrier protein] reductase: CUR178_03729.
- trans-Hexadec-2-enoyl-[acp] <=> Hexadecanoyl-[acp]. Hexadecanoyl-[acp] + NAD+ <=> trans-Hexadec-2-enoyl-[acp] + NADH + H+ (R04969, EC 1.3.1.9). Catalysed by enoyl-[acyl-carrier protein] reductase II: CUR178_06289.
- Acetyl-CoA <=> Malonyl-CoA. ATP + Acetyl-CoA + HCO3- <=> ADP + Orthophosphate + Malonyl-CoA (R00742, EC 6.4.1.2). Catalysed by acetyl-CoA carboxylase / biotin carboxylase 1: CUR178_02870 (94170124).
- Hexadecanoic acid => Palmitoyl-CoA. ATP + Hexadecanoic acid + CoA <=> AMP + Palmitoyl-CoA + Diphosphate (R01280, EC 6.2.1.3). Catalysed by long-chain-fatty-acid---CoA ligase: CUR178_07749 (94174896), CUR178_08360 (94175498), CUR178_08485 (94175622), CUR178_08487 (94175624), CUR178_08489 (94175626), CUR178_08490 (94175627).
- Acyl-[acyl-carrier protein] + Malonyl-[acyl-carrier protein] => 3-Oxoacyl-[acyl-carrier protein]. Acyl-[acyl-carrier protein] + Malonyl-[acyl-carrier protein] <=> 3-Oxoacyl-[acyl-carrier protein] + CO2 + Acyl-carrier protein (R02768, EC 2.3.1.179). Catalysed by 3-oxoacyl-[acyl-carrier-protein] synthase II: CUR178_02048.
- 3-Oxoacyl-[acyl-carrier protein] <=> (3R)-3-Hydroxyacyl-[acyl-carrier protein]. (3R)-3-Hydroxyacyl-[acyl-carrier protein] + NADP+ <=> 3-Oxoacyl-[acyl-carrier protein] + NADPH + H+ (R02767, EC 1.1.1.100). Catalysed by 3-oxoacyl-[acyl-carrier protein] reductase: CUR178_03729.
- trans-2,3-Dehydroacyl-[acyl-carrier protein] <=> Acyl-[acyl-carrier protein]. Acyl-[acyl-carrier protein] + NAD+ <=> trans-2,3-Dehydroacyl-[acyl-carrier protein] + NADH + H+ (R01403, EC 1.3.1.9). Catalysed by enoyl-[acyl-carrier protein] reductase II: CUR178_06289.
- Hexadecanoyl-[acp] + Malonyl-[acyl-carrier protein] => 3-Oxostearoyl-[acp]. Hexadecanoyl-[acp] + Malonyl-[acyl-carrier protein] <=> 3-Oxostearoyl-[acp] + Acyl-carrier protein + CO2 (R07762, EC 2.3.1.179). Catalysed by 3-oxoacyl-[acyl-carrier-protein] synthase II: CUR178_02048.
- 3-Oxostearoyl-[acp] <=> (3R)-3-Hydroxyoctadecanoyl-[acyl-carrier protein]. 3-Oxostearoyl-[acp] + NADPH + H+ <=> (3R)-3-Hydroxyoctadecanoyl-[acyl-carrier protein] + NADP+ (R07763, EC 1.1.1.100). Catalysed by 3-oxoacyl-[acyl-carrier protein] reductase: CUR178_03729.
- (2E)-Octadecenoyl-[acp] <=> Octadecanoyl-[acyl-carrier protein]. (2E)-Octadecenoyl-[acp] + NADH + H+ <=> Octadecanoyl-[acyl-carrier protein] + NAD+ (R07765, EC 1.3.1.9). Catalysed by enoyl-[acyl-carrier protein] reductase II: CUR178_06289.
- Long-chain fatty acid => Long-chain acyl-CoA. ATP + Long-chain fatty acid + CoA <=> AMP + Diphosphate + Long-chain acyl-CoA (R00390, EC 6.2.1.3). Catalysed by long-chain-fatty-acid---CoA ligase: CUR178_07749, CUR178_08360, CUR178_08485, CUR178_08487, CUR178_08489, CUR178_08490.

## Modules complete in this genome
- beta-Oxidation, acyl-CoA synthesis (M00086)
